One subsystem of EMBL GEMs Mycobacterium acapulcensis CSURP1424, a genome-scale metabolic model of Mycobacterium acapulcensis CSURP1424: 4 reactions and 4 genes.
The model file names no subsystems; reactions are grouped by the subsystem or pathway that their identifiers have in BiGG, VMH, KEGG or MetaCyc, so a group may be only a fragment of its pathway.

- H2O + 2-Methylprop-2-enoyl-CoA → (S)-3-Hydroxyisobutyryl-CoA in the cytosol. 3-hydroxyacyl-CoA dehydratase (3-hydroxyisobutyryl-CoA) (mitochondria) (EC 4.2.1.17), no gene assigned.
- H2O + Trans-2-Methylbut-2-enoyl-CoA ⇌ (S)-3-Hydroxy-2-methylbutyryl-CoA in the cytosol. 2 Methylprop 2 enoyl CoA  2 Methylbut 2 enoyl CoA (EC 4.2.1.17), encoded by WP_064398486.1 or WP_064399186.1.
- Nicotinamide adenine dinucleotide + (S)-3-Hydroxy-2-methylbutyryl-CoA ⇌ H+ + Nicotinamide adenine dinucleotide - reduced + 2-Methyl-3-acetoacetyl-CoA in the cytosol. 3 hydroxyacyl CoA dehydrogenase  2 Methylacetoacetyl CoA (EC 1.1.1.35), no gene assigned.
- Coenzyme A + 2-Methyl-3-acetoacetyl-CoA → Acetyl-CoA + Propanoyl-CoA in the cytosol. 2-Methylacetyl-CoA thiolase (EC 2.3.1.9), encoded by WP_064394998.1 or WP_066809525.1.

Genes: WP_064398486.1, WP_064399186.1, WP_064394998.1, WP_066809525.1

Subsystem: Valine, leucine and isoleucine degradation